Gut microbiome atlas model msp_1000: Vitamin B6 metabolism
Organism: unclassified Barnesiellaceae (metagenomic species pangenome msp_1000)
6 reactions.
The model file names no subsystems; reactions are grouped by the subsystem or pathway that their identifiers have in BiGG, VMH, KEGG or MetaCyc, so a group may be only a fragment of its pathway.

- ATP + Pyridoxal -> ADP + Pyridoxal phosphate in the cytosol. ATP:pyridoxal 5'-phosphotransferase (EC 2.7.1.35), no gene assigned.
- 2-Oxoglutarate + 4-(Phosphonooxy)-threonine <-> L-Glutamate + 2-Oxo-3-hydroxy-4-phosphobutanoate in the cytosol. O-Phospho-4-hydroxy-L-threonine:2-oxoglutarate aminotransferase (EC 2.6.1.52), no gene assigned.
- H2O + 4-(Phosphonooxy)-threonine -> Phosphate + H+ + 4-Hydroxy-L-threonine in the cytosol. O-Phospho-4-hydroxy-L-threonine phospho-lyase (adding water) (EC 4.2.3.1), no gene assigned.
- NAD + 4-(Phosphonooxy)-threonine <-> NADH + H+ + 2-Amino-3-oxo-4-phosphonooxybutyrate in the cytosol. NAD-dependent threonine 4-phosphate dehydrogenase (EC 1.1.1.262), no gene assigned.
- H+ + 2-Amino-3-oxo-4-phosphonooxybutyrate -> CO2 + 3-Amino-2-oxopropyl phosphate in the cytosol. rxn05116, no gene assigned.
- 1-deoxy-D-xylulose5-phosphate + 3-Amino-2-oxopropyl phosphate -> 2 H2O + Phosphate + 2 H+ + Pyridoxine phosphate in the cytosol. pyridoxine 5'-phosphate synthase (EC 2.6.99.2), no gene assigned.